L-threonine biosynthesis in Mesorhizobium erdmanii

Class: Amino-acid biosynthesis. Proteins placed by automatic annotation (unreviewed entries).

Sub-pathway: L-threonine from L-aspartate
Step 1 of 5: aspartate kinase (EC 2.7.2.4). Genes: EB233_08300 (A0A6M7UCL9)
  L-aspartate + ATP = 4-phospho-L-aspartate + ADP [RHEA:23776]
Step 2 of 5: aspartate-semialdehyde dehydrogenase (EC 1.2.1.11). Genes: asd (EB233_04795, A0A6M7UC99)
  L-aspartate 4-semialdehyde + phosphate + NADP(+) = 4-phospho-L-aspartate + NADPH + H(+) [RHEA:24284]
Step 4 of 5: homoserine kinase (EC 2.7.1.39). Genes: thrB (EB233_25025, A0A6M7UQU4)
  L-homoserine + ATP = O-phospho-L-homoserine + ADP + H(+) [RHEA:13985]
Step 5 of 5: threonine synthase (EC 4.2.3.1). Genes: EB233_24975 (A0A6M7UQM9)
  O-phospho-L-homoserine + H2O = L-threonine + phosphate [RHEA:10840]

Not placed at a step:
Other members. Genes: EB233_18235 (A0A6M7UMD2)
